Alpha-ribazole biosynthesis in Gordonia otitidis NBRC 100426

Class: Nucleoside biosynthesis. Proteins placed by automatic annotation (unreviewed entries).

Sub-pathway: alpha-ribazole from 5,6-dimethylbenzimidazole
Step 1 of 2: nicotinate-nucleotide--dimethylbenzimidazole phosphoribosyltransferase (EC 2.4.2.21). Genes: cobT (GOOTI_065_01080, H5TJ45)
  5,6-dimethylbenzimidazole + nicotinate beta-D-ribonucleotide = alpha-ribazole 5'-phosphate + nicotinate + H(+) [RHEA:11196]
